Phosphatidylethanolamine biosynthesis in Psilopogon haemacephalus

Class: Phospholipid metabolism. Proteins placed by automatic annotation (unreviewed entries).

Other members. Genes: Pisd (PSIHAE_R09369, A0A7K9BLG7), Pcyt2 (PSIHAE_R02987, A0A7K9CC03)
